Organism: Planotetraspora mira. Proteins placed by automatic annotation (unreviewed entries).

Member: purine-nucleoside phosphorylase (EC 2.4.2.1). Genes: Pmi06nite_76310 (A0A8J3XBG2)
  a purine D-ribonucleoside + phosphate = a purine nucleobase + alpha-D-ribose 1-phosphate [RHEA:19805]
Member: purine-nucleoside phosphorylase (EC 2.4.2.1). Genes: punA (Pmi06nite_30290, A0A8J3X684)
  a purine 2'-deoxy-D-ribonucleoside + phosphate = a purine nucleobase + 2-deoxy-alpha-D-ribose 1-phosphate [RHEA:36431]

Pathway: purine nucleoside salvage (purine metabolism) in Planotetraspora mira.
